A KEGG organism pathway
Organism: Bifidobacterium lemurum (Prokaryotes > Bacteria > Actinomycetota > Bifidobacterium)
The steps and any description are KEGG's general ones. This genome's genes are matched to them by orthology.

Reaction sequence 1
1) D-Galactose <=> alpha-D-Galactose (R10619, EC 5.1.3.3). Catalysed by aldose 1-epimerase: BL8807_00125.
2) alpha-D-Galactose => alpha-D-Galactose 1-phosphate. ATP + alpha-D-Galactose <=> ADP + alpha-D-Galactose 1-phosphate (R01092, EC 2.7.1.6). Catalysed by galactokinase: galK (BL8807_01745).
3) alpha-D-Galactose 1-phosphate + UDP-glucose <=> UDP-alpha-D-galactose + D-Glucose 1-phosphate. UDP-glucose + alpha-D-Galactose 1-phosphate <=> D-Glucose 1-phosphate + UDP-alpha-D-galactose (R00955, EC 2.7.7.12). Catalysed by UDPglucose--hexose-1-phosphate uridylyltransferase: BL8807_06645, galT (BL8807_01750).
4) UDP-alpha-D-galactose <=> UDP-glucose. UDP-glucose <=> UDP-alpha-D-galactose (R00291, EC 5.1.3.2). Catalysed by UDP-glucose 4-epimerase: galE (BL8807_06650), galE (BL8807_06820).

Further reactions
UDP-alpha-D-galactose <=> UDP-alpha-D-galactofuranose (R00505, EC 5.4.99.9). Catalysed by UDP-galactopyranose mutase: glf (BL8807_02990), glf (BL8807_03355).
Lactose => alpha-D-Glucose + D-Galactose. Lactose + H2O <=> alpha-D-Glucose + D-Galactose (R01678, EC 3.2.1.23). Catalysed by beta-galactosidase: BL8807_00825, BL8807_04140, BL8807_04670; evolved beta-galactosidase subunit alpha: BL8807_11645; evolved beta-galactosidase subunit beta: BL8807_11640.
alpha-D-Glucose <=> alpha-D-Glucose 6-phosphate. ATP + alpha-D-Glucose <=> ADP + alpha-D-Glucose 6-phosphate (R01786, EC 2.7.1.2). Catalysed by glucokinase: BL8807_04365.
Galactan => D-Galactose. Galactan + H2O <=> D-Galactose + Galactan (R01105, EC 3.2.1.23). Catalysed by beta-galactosidase: BL8807_00825, BL8807_04140, BL8807_04670; beta-galactosidase: BL8807_05220, BL8807_06925, BL8807_00995, BL8807_02115, BL8807_03200.
alpha-D-Galactosyl-(1->3)-1D-myo-inositol <=> D-Galactose + myo-Inositol. alpha-D-Galactosyl-(1->3)-1D-myo-inositol + H2O <=> myo-Inositol + D-Galactose (R01194, EC 3.2.1.22). Catalysed by alpha-galactosidase: BL8807_01475, BL8807_03460, BL8807_03715.
Raffinose => Sucrose. Raffinose + H2O <=> D-Galactose + Sucrose (R01103, EC 3.2.1.22). Catalysed by alpha-galactosidase: BL8807_01475, BL8807_03460, BL8807_03715.
Sucrose => D-Glucose + D-Fructose. Sucrose + H2O <=> D-Fructose + D-Glucose (R00801, EC 3.2.1.10, 3.2.1.20, 3.2.1.26). Catalysed by oligo-1,6-glucosidase: BL8807_03655; alpha-glucosidase: BL8807_03520, BL8807_03565, BL8807_03660, BL8807_04650; beta-fructofuranosidase: BL8807_05635.
Raffinose => Melibiose. Raffinose + H2O <=> Melibiose + D-Fructose (R02410, EC 3.2.1.26). Catalysed by beta-fructofuranosidase: BL8807_05635.
Melibiose => D-Galactose + D-Glucose. Melibiose + H2O <=> D-Galactose + D-Glucose (R01101, EC 3.2.1.22). Catalysed by alpha-galactosidase: BL8807_01475, BL8807_03460, BL8807_03715.
Stachyose => D-Galactose + Raffinose. Stachyose + H2O <=> Raffinose + D-Galactose (R03634, EC 3.2.1.22). Catalysed by alpha-galactosidase: BL8807_01475, BL8807_03460, BL8807_03715.
Stachyose => D-Gal alpha 1->6D-Gal alpha 1->6D-Glucose. Stachyose + H2O <=> D-Gal alpha 1->6D-Gal alpha 1->6D-Glucose + D-Fructose (R03635, EC 3.2.1.26). Catalysed by beta-fructofuranosidase: BL8807_05635.
D-Gal alpha 1->6D-Gal alpha 1->6D-Glucose => Melibiose + D-Galactose. D-Gal alpha 1->6D-Gal alpha 1->6D-Glucose + H2O <=> D-Galactose + Melibiose (R05549, EC 3.2.1.22). Catalysed by alpha-galactosidase: BL8807_01475, BL8807_03460, BL8807_03715.
D-Glucose 1-phosphate <=> UDP-glucose. UTP + D-Glucose 1-phosphate <=> Diphosphate + UDP-glucose (R00289, EC 2.7.7.9). Catalysed by UTP--glucose-1-phosphate uridylyltransferase: BL8807_09540.
D-Glucose 1-phosphate <=> alpha-D-Glucose 6-phosphate (R00959, EC 5.4.2.2). Catalysed by phosphoglucomutase: BL8807_06560.
3-beta-D-Galactosyl-sn-glycerol <=> Glycerol + D-Galactose. 3-beta-D-Galactosyl-sn-glycerol + H2O <=> D-Galactose + Glycerol (R01104, EC 3.2.1.22). Catalysed by alpha-galactosidase: BL8807_01475, BL8807_03460, BL8807_03715.
Epimelibiose <=> D-Mannose + D-Galactose. Epimelibiose + H2O <=> D-Mannose + D-Galactose (R01329, EC 3.2.1.22). Catalysed by alpha-galactosidase: BL8807_01475, BL8807_03460, BL8807_03715.
Melibiitol <=> D-Sorbitol + D-Galactose. Melibiitol + H2O <=> D-Sorbitol + D-Galactose (R02926, EC 3.2.1.22). Catalysed by alpha-galactosidase: BL8807_01475, BL8807_03460, BL8807_03715.

This pathway is Galactose metabolism - Bifidobacterium lemurum.
KEGG pathway blem00052
Class: Metabolism > Carbohydrate metabolism

Modules complete in this genome
Galactose degradation, Leloir pathway, galactose => alpha-D-glucose-1P (M00632)
UDP-Gal biosynthesis, Gal => UDP-Gal (M00554)
UDP-Galf biosynthesis, UDP-Glc => UDP-Galf (M01004)
